Anaplerotic Reactions in Nonlabens spongiae JCM 13191
Subsystem of EMBL GEMs Nonlabens spongiae JCM 13191, a genome-scale metabolic model of Nonlabens spongiae JCM 13191. It holds 7 reactions and 8 genes.
The model file names no subsystems; reactions are grouped by the subsystem or pathway that their identifiers have in BiGG, VMH, KEGG or MetaCyc, so a group may be only a fragment of its pathway.

- Isocitrate => Glyoxylate + Succinate in the cytosol. Isocitrate lyase (EC 4.1.3.1), encoded by WP_085767113.1.
- Acetyl-CoA + Glyoxylate + H2O => CoA + H+ + L-Malate in the cytosol. Malate synthase (EC 2.3.3.9), encoded by WP_085767112.1.
- L-Malate + NADP+ => CO2 + NADPH + Pyruvate in the cytosol. Malic enzyme (NADP) (EC 1.1.1.40), encoded by WP_085767414.1.
- H2O + Diphosphate => H+ + 2 Phosphate in the cytosol. Inorganic diphosphatase (EC 3.6.1.1), encoded by WP_085765866.1 or WP_085766422.1 or WP_085767659.1.
- H2O + Inorganic triphosphate => H+ + Phosphate + Diphosphate in the cytosol. Inorganic triphosphatase (EC 3.6.1.25), encoded by WP_085765866.1 or WP_085767659.1.
- CO2 + H2O + Phosphoenolpyruvate => H+ + Oxaloacetate + Phosphate in the cytosol. Phosphoenolpyruvate carboxylase (EC 4.1.1.31), encoded by WP_085765897.1.
- ATP + Oxaloacetate => ADP + CO2 + Phosphoenolpyruvate in the cytosol. Phosphoenolpyruvate carboxykinase (EC 4.1.1.49), encoded by WP_085767423.1.

Genes: WP_085767113.1, WP_085767112.1, WP_085767414.1, WP_085765866.1, WP_085766422.1, WP_085767659.1, WP_085765897.1, WP_085767423.1